AGORA2 Paeniclostridium sordellii W10: Fructose and mannose metabolism
Organism: Paeniclostridium sordellii W10
5 reactions and 5 genes.
Reactions are grouped by the subsystem they have in other AGORA2 strains.

1. D-Fructose 1-Phosphate D-Glyceraldehyde-3-Phosphate-Lyase, EC 4.1.2.13
   D-Fructose 1-phosphate ⇌ Dihydroxyacetone phosphate + D-Glyceraldehyde  (cytoplasm)
   Genes: Paeniclostridium_sordellii_W10__.RAST.CDS.3172

2. L-fucose isomerase, EC 5.3.1.25
   L-fucose ⇌ L-fuculose  (cytoplasm)
   Genes: Paeniclostridium_sordellii_W10__.RAST.CDS.2316

3. L-fuculokinase, EC 2.7.1.51
   ATP + L-fuculose → ADP + L-Fuculose 1-phosphate + H+  (cytoplasm)
   Genes: Paeniclostridium_sordellii_W10__.RAST.CDS.2315

4. Alpha-galactosidase (EC 3.2.1.22)
   H2O + mannotriose (beta-1,4) ⇌ D-Galactose + Melibiose  (cytoplasm)
   Genes: Paeniclostridium_sordellii_W10__.RAST.CDS.752

5. Phosphomannomutase, EC 5.4.2.8
   D-Mannose 1-phosphate ⇌ D-Mannose 6-phosphate  (cytoplasm)
   Genes: Paeniclostridium_sordellii_W10__.RAST.CDS.2496